A KEGG organism pathway
Organism: Flagellimonas oceani (Prokaryotes > Bacteria > Bacteroidota > Flagellimonas)
Derived from the reference map by orthology, which does not show that the pathway is active here.

Reaction sequence 1 (genes listed for only part of it):
1) GTP => 2,5-Diamino-6-(5-phospho-D-ribosylamino)pyrimidin-4(3H)-one. GTP + 4 H2O <=> Formate + 2,5-Diamino-6-(5-phospho-D-ribosylamino)pyrimidin-4(3H)-one + 2 Orthophosphate (R00425, EC 3.5.4.25). Catalysed by 3,4-dihydroxy 2-butanone 4-phosphate synthase / GTP cyclohydrolase II: ribB (GVT53_08310).
2) 2,5-Diamino-6-(5-phospho-D-ribosylamino)pyrimidin-4(3H)-one => 5-Amino-6-(5'-phosphoribosylamino)uracil. 2,5-Diamino-6-(5-phospho-D-ribosylamino)pyrimidin-4(3H)-one + H2O <=> 5-Amino-6-(5'-phosphoribosylamino)uracil + Ammonia (R03459, EC 3.5.4.26). Catalysed by diaminohydroxyphosphoribosylaminopyrimidine deaminase / 5-amino-6-(5-phosphoribosylamino)uracil reductase: ribD (GVT53_08800).
3) 5-Amino-6-(5'-phosphoribosylamino)uracil => 5-Amino-6-(5'-phospho-D-ribitylamino)uracil. 5-Amino-6-(5'-phospho-D-ribitylamino)uracil + NADP+ <=> 5-Amino-6-(5'-phosphoribosylamino)uracil + NADPH + H+ (R03458, EC 1.1.1.193). Catalysed by diaminohydroxyphosphoribosylaminopyrimidine deaminase / 5-amino-6-(5-phosphoribosylamino)uracil reductase: ribD.
4) 5-Amino-6-(5'-phospho-D-ribitylamino)uracil => 5-Amino-6-(1-D-ribitylamino)uracil. Reaction R07280. No gene is listed for this step.
5) New starting compound: D-Ribulose 5-phosphate => L-3,4-Dihydroxybutan-2-one 4-phosphate. D-Ribulose 5-phosphate <=> L-3,4-Dihydroxybutan-2-one 4-phosphate + Formate (R07281, EC 4.1.99.12). Catalysed by 3,4-dihydroxy 2-butanone 4-phosphate synthase / GTP cyclohydrolase II: ribB.
6) 5-Amino-6-(1-D-ribitylamino)uracil + L-3,4-Dihydroxybutan-2-one 4-phosphate => 6,7-Dimethyl-8-(D-ribityl)lumazine. 5-Amino-6-(1-D-ribitylamino)uracil + L-3,4-Dihydroxybutan-2-one 4-phosphate <=> 6,7-Dimethyl-8-(D-ribityl)lumazine + 2 H2O + Orthophosphate (R04457, EC 2.5.1.78). Catalysed by 6,7-dimethyl-8-ribityllumazine synthase: GVT53_10975.
7) 6,7-Dimethyl-8-(D-ribityl)lumazine => Riboflavin. 2 6,7-Dimethyl-8-(D-ribityl)lumazine <=> Riboflavin + 5-Amino-6-(1-D-ribitylamino)uracil (R00066, EC 2.5.1.9). Catalysed by riboflavin synthase: GVT53_16630.
8) Riboflavin => FMN. ATP + Riboflavin <=> ADP + FMN (R00549, EC 2.7.1.26). Catalysed by riboflavin kinase / FMN adenylyltransferase: GVT53_19075.
9) FMN => FAD. ATP + FMN <=> Diphosphate + FAD (R00161, EC 2.7.7.2). Catalysed by riboflavin kinase / FMN adenylyltransferase: GVT53_19075.

The pathway described above: Riboflavin metabolism - Flagellimonas oceani
KEGG pathway mut00740
Class: Metabolism > Metabolism of cofactors and vitamins
